One subsystem of AGORA2 Paraeggerthella hongkongensis RC2 2, a genome-scale metabolic model of Paraeggerthella hongkongensis RC2 2, version 2.01: 14 reactions and 37 genes.
Reactions are grouped by the subsystem they have in other AGORA2 strains.

1. ATP synthase (four protons for one ATP), EC 3.6.3.14
   ADP [cytoplasm] + 4 proton [extracellular] + hydrogenphosphate [cytoplasm] -> ATP [cytoplasm] + Water [cytoplasm] + 3 proton [cytoplasm]
   Genes: C1879_RS05790 and C1879_RS05805 and C1879_RS05800 and unknown gene and C1879_RS05785 and unknown gene and C1879_RS05795 and unknown genes

2. cytochrome oxidase bd (ubiquinol-8: 2 protons), EC 1.10.3.14
   2 proton [cytoplasm] + 0.5 O2 [cytoplasm] + Ubiquinol-8 [cytoplasm] -> Water [cytoplasm] + 2 proton [extracellular] + Ubiquinone-8 [cytoplasm]
   Genes: (C1879_RS11360 and unknown genes and (C1879_RS05840 or C1879_RS00385 or C1879_RS10575) and C1879_RS00390)

3. formate dehydrogenase (quinone-8: 2 protons), EC 1.1.5.6
   Formate [cytoplasm] + 3 proton [cytoplasm] + Ubiquinone-8 [cytoplasm] -> Carbon dioxide [cytoplasm] + 2 proton [extracellular] + Ubiquinol-8 [cytoplasm]
   Genes: unknown genes and (C1879_RS00440 or C1879_RS00445) and unknown genes

4. hydrogenase (ubiquinone-8: 2 protons), EC 1.12.99.6
   Hydrogen [cytoplasm] + 2 proton [cytoplasm] + Ubiquinone-8 [cytoplasm] -> 2 proton [extracellular] + Ubiquinol-8 [cytoplasm]
   Genes: unknown gene and C1879_RS01085

5. Nitrate reductase (Ubiquinol-8), EC 1.7.99.4
   2 proton [cytoplasm] + Nitrate [cytoplasm] + Ubiquinol-8 [cytoplasm] -> Water [cytoplasm] + 2 proton [extracellular] + Nitrite [cytoplasm] + Ubiquinone-8 [cytoplasm]
   Genes: C1879_RS06270 or ((C1879_RS06285 or C1879_RS03680) and unknown gene and C1879_RS06265 and unknown gene)

6. Cytochrome c nitrite reductase, EC 1.7.2.2
   6 Ferricytochrome c + 2 Water + Ammonium <-> 6 Ferrocytochrome C + 8 proton + Nitrite  (cytoplasm)
   Genes: C1879_RS04250

7. cytochrome oxidase bd (menaquinol-8: 2 protons), EC 1.10.3.12
   2 proton [cytoplasm] + Menaquinol 8 [cytoplasm] + 0.5 O2 [cytoplasm] -> Water [cytoplasm] + 2 proton [extracellular] + Menaquinone 8 [cytoplasm]
   Genes: C1879_RS11360

8. Hydrogenase (menaquinone8: 2 protons), EC 1.12.99.6
   Hydrogen [cytoplasm] + 2 proton [cytoplasm] + Menaquinone 8 [cytoplasm] -> 2 proton [extracellular] + Menaquinol 8 [cytoplasm]
   Genes: unknown gene and C1879_RS01085

9. Dimethyl sulfoxide reductase (Menaquinol 8), EC 1.8.5.3
   Dimethyl sulfoxide + Menaquinol 8 -> Dimethyl sulfide + Water + Menaquinone 8  (cytoplasm)
   Genes: (C1879_RS11705 or C1879_RS08680 or C1879_RS08865 or C1879_RS02630) and (C1879_RS08875 or C1879_RS08685 or C1879_RS12305 or C1879_RS07250 or C1879_RS08870 or C1879_RS00435 or C1879_RS02635 or C1879_RS02640 or C1879_RS11700) and (C1879_RS02660 or C1879_RS03665 or C1879_RS08690 or C1879_RS02650 or C1879_RS08880 or C1879_RS08695)

10. Nitrate reductase (Menaquinol-8), EC 1.7.99.4
   2 proton [cytoplasm] + Menaquinol 8 [cytoplasm] + Nitrate [cytoplasm] -> Water [cytoplasm] + 2 proton [extracellular] + Menaquinone 8 [cytoplasm] + Nitrite [cytoplasm]
   Genes: C1879_RS06270

11. Trimethylamine N-oxide reductase (menaquinol 8), EC 1.6.6.9
   proton + Menaquinol 8 + Trimethylamine N-oxide -> Water + Menaquinone 8 + trimethylamine  (cytoplasm)
   Genes: (C1879_RS00435 or C1879_RS08870 or C1879_RS07250 or C1879_RS12305 or C1879_RS08685 or C1879_RS08875 or C1879_RS11700 or C1879_RS02640 or C1879_RS02635) and (C1879_RS08680 or C1879_RS11705 or C1879_RS02630 or C1879_RS08865) and (C1879_RS08695 or C1879_RS02650 or C1879_RS08880 or C1879_RS08690 or C1879_RS03665 or C1879_RS02660)

12. Dimethyl sulfoxide reductase (Demethylmenaquinol 8), EC 1.8.5.3
   2-Demethylmenaquinol 8 + Dimethyl sulfoxide -> 2-Demethylmenaquinone 8 + Dimethyl sulfide + Water  (cytoplasm)
   Genes: (C1879_RS08690 or C1879_RS03665 or C1879_RS02660 or C1879_RS08880 or C1879_RS02650 or C1879_RS08695) and (C1879_RS08875 or C1879_RS08685 or C1879_RS12305 or C1879_RS07250 or C1879_RS08870 or C1879_RS00435 or C1879_RS02635 or C1879_RS02640 or C1879_RS11700) and (C1879_RS08680 or C1879_RS11705 or C1879_RS08865 or C1879_RS02630)

13. Hydrogenase (Demethylmenaquinone-8: 2 protons), EC 1.12.99.6
   2-Demethylmenaquinone 8 + Hydrogen -> 2-Demethylmenaquinol 8  (cytoplasm)
   Genes: C1879_RS01085 and unknown gene

14. Trimethylamine N-oxide reductase (demethylmenaquinol 8), EC 1.6.6.9
   2-Demethylmenaquinol 8 + proton + Trimethylamine N-oxide -> 2-Demethylmenaquinone 8 + Water + trimethylamine  (cytoplasm)
   Genes: (C1879_RS02650 or C1879_RS08880 or C1879_RS08695 or C1879_RS02660 or C1879_RS03665 or C1879_RS08690) and (C1879_RS00435 or C1879_RS08870 or C1879_RS07250 or C1879_RS12305 or C1879_RS08685 or C1879_RS08875 or C1879_RS11700 or C1879_RS02640 or C1879_RS02635) and (C1879_RS02630 or C1879_RS08865 or C1879_RS08680 or C1879_RS11705)

Subsystem: Respiration